Organism: Ureibacillus thermophilus. Proteins placed by automatic annotation (unreviewed entries).

Other members. Genes: DKZ56_12170 (A0A4P6UXU0)

Pathway: acetoin degradation (ketone degradation) in Ureibacillus thermophilus.
